Organism: Lotus japonicus
Source: MapMan bin assignment (MapMan store resource 543)

Genes assigned to this bin (2):
- lotjagi2g1v0419600
- lotjagi4g1v0196600

MapMan bin: RNA biosynthesis > transcriptional regulation > C2C2 transcription factor superfamily > GATA trancription factor families > transcription factor (D-GATA)
Identifier: 15.5.1.3.3
Parent bin: RNA biosynthesis > transcriptional regulation > C2C2 transcription factor superfamily > GATA trancription factor families
